A KEGG organism pathway
Organism: Thermosulfuriphilus ammonigenes (Prokaryotes > Bacteria > Thermodesulfobacteriota > Thermosulfuriphilus)
Genes are placed on KEGG's reference pathway by orthology. The organism may not use every step.

## Reactions
Pyruvate <=> Acetyl-CoA. 2 Reduced ferredoxin + Acetyl-CoA + CO2 + 2 H+ <=> 2 Oxidized ferredoxin + Pyruvate + CoA (R01196, EC 1.2.7.1, 1.2.7.11). Catalysed by pyruvate ferredoxin oxidoreductase alpha subunit: porA (G4V39_08380); pyruvate ferredoxin oxidoreductase beta subunit: G4V39_08385; pyruvate ferredoxin oxidoreductase delta subunit: G4V39_08375; pyruvate ferredoxin oxidoreductase gamma subunit: G4V39_08370; 2-oxoglutarate/2-oxoacid ferredoxin oxidoreductase subunit alpha: G4V39_04010; 2-oxoglutarate/2-oxoacid ferredoxin oxidoreductase subunit beta: G4V39_04005.
Pyruvate <=> Phosphoenolpyruvate. ATP + Pyruvate + Orthophosphate <=> AMP + Phosphoenolpyruvate + Diphosphate (R00206, EC 2.7.9.1). Catalysed by pyruvate, orthophosphate dikinase: G4V39_05420.
Oxaloacetate <=> (S)-Malate. (S)-Malate + NAD+ <=> Oxaloacetate + NADH + H+ (R00342, EC 1.1.1.37). Catalysed by malate dehydrogenase: mdh (G4V39_07805).
Pyruvate <=> Phosphoenolpyruvate. ATP + Pyruvate + H2O <=> AMP + Phosphoenolpyruvate + Orthophosphate (R00199, EC 2.7.9.2). Catalysed by pyruvate, water dikinase: ppsA (G4V39_04710), G4V39_08595, G4V39_08620, G4V39_08630.
Phosphoenolpyruvate => Pyruvate. ATP + Pyruvate <=> ADP + Phosphoenolpyruvate (R00200, EC 2.7.1.40). Catalysed by pyruvate kinase: pyk (G4V39_03785).
Acetyl phosphate => Acetate. Acetyl phosphate + H2O <=> Acetate + Orthophosphate (R00317, EC 3.6.1.7). Catalysed by acylphosphatase: G4V39_05355.
Acetate <=> Acetyl-CoA. ATP + Acetate + CoA <=> ADP + Acetyl-CoA + Orthophosphate (R00229, EC 6.2.1.13). Catalysed by acetate---CoA ligase (ADP-forming): G4V39_05930.
Acetate <=> Acetyl adenylate. ATP + Acetate <=> Diphosphate + Acetyl adenylate (R00316, EC 6.2.1.1). Catalysed by acetyl-CoA synthetase: acs (G4V39_02535).
Acetyl adenylate <=> Acetyl-CoA. Acetyl adenylate + CoA <=> AMP + Acetyl-CoA (R00236, EC 6.2.1.1). Catalysed by acetyl-CoA synthetase: acs.
Acetyl-CoA => (R)-2-Hydroxybutane-1,2,4-tricarboxylate. Acetyl-CoA + H2O + 2-Oxoglutarate <=> (R)-2-Hydroxybutane-1,2,4-tricarboxylate + CoA (R00271, EC 2.3.3.14). Catalysed by homocitrate synthase NifV: G4V39_02725.
Acetyl-CoA => Malonyl-CoA. ATP + Acetyl-CoA + HCO3- <=> ADP + Orthophosphate + Malonyl-CoA (R00742, EC 6.4.1.2). Catalysed by acetyl-CoA carboxylase carboxyl transferase subunit alpha: G4V39_01005.
Acetyl-CoA => alpha-Isopropylmalate. alpha-Isopropylmalate + CoA <=> Acetyl-CoA + 3-Methyl-2-oxobutanoic acid + H2O (R01213, EC 2.3.3.13). Catalysed by 2-isopropylmalate synthase: G4V39_01270, G4V39_05980.
Oxaloacetate <=> Phosphoenolpyruvate. ATP + Oxaloacetate <=> ADP + Phosphoenolpyruvate + CO2 (R00341, EC 4.1.1.49). Catalysed by phosphoenolpyruvate carboxykinase (ATP): G4V39_06240.
Phosphoenolpyruvate => Pyruvate. Nucleoside triphosphate + Pyruvate <=> NDP + Phosphoenolpyruvate (R02320, EC 2.7.1.40). Catalysed by pyruvate kinase: pyk.
(S)-Malate <=> Fumarate. (S)-Malate <=> Fumarate + H2O (R01082, EC 4.2.1.2). Catalysed by fumarate hydratase subunit alpha: G4V39_06535; fumarate hydratase subunit beta: G4V39_06530.
(R)-S-Lactoylglutathione => (R)-Lactate. (R)-S-Lactoylglutathione + H2O <=> Glutathione + (R)-Lactate (R01736, EC 3.1.2.6). Catalysed by hydroxyacylglutathione hydrolase: G4V39_09675.

This pathway is Pyruvate metabolism - Thermosulfuriphilus ammonigenes.
KEGG pathway tav00620
Class: Metabolism > Carbohydrate metabolism

## Modules complete in this genome
Pyruvate oxidation, pyruvate => acetyl-CoA (M00307)
